Pathway: Phosphonate and phosphinate metabolism - Nitrospira tepida
KEGG pathway nti00440
Organism: Nitrospira tepida (Prokaryotes > Bacteria > Nitrospirota > Nitrospira)
Genes are placed on KEGG's reference pathway by orthology. The organism may not use every step.
Class: Metabolism > Metabolism of other amino acids

Natural products containing carbon-phosphorous bonds, so-called C-P compounds, are derivatives of phosphonate and phosphinate with substitution of alkyl group for hydrogen of phosphorus-hydrogen bonds. C-P compounds have been found in many organisms, but only protists and bacteria, mostly Actinobacteria, have biosynthetic capacity. A common reaction in the biosynthetic pathway is C-P bond forming reaction from phosphoenolpyruvate (PEP) to phosphonopyruvate (PnPy) catalyzed by PEP phosphomutase. 2-Aminoethylphosphonate (AEP) is the most abundant C-P compound in the natural world. AEP derivatives include phosphonoprotein, phosphonoglycan, and phosphonolipid. Other known C-P compounds are bioactive substances used in medicine (antibiotics) and agriculture (herbicide) such as fosfomycin, FR-33289, rhizocticin, and bialaphos.

Reactions
  Phosphoenolpyruvate <=> 3-Phosphonopyruvate (R00661, EC 5.4.2.9). Catalysed by phosphoenolpyruvate phosphomutase: DNFV4_01001.
  2-Aminoethylphosphonate => Phosphonoacetaldehyde. 2-Aminoethylphosphonate + Pyruvate <=> Phosphonoacetaldehyde + L-Alanine (R04152, EC 2.6.1.37). Catalysed by 2-aminoethylphosphonate-pyruvate transaminase: DNFV4_01006.
